Organism: Polarella glacialis. Proteins placed by automatic annotation (unreviewed entries).

Other members. Genes: PGLA1383_LOCUS53738 (A0A813HKD2)

Pathway: L-cysteine biosynthesis (amino-acid biosynthesis) in Polarella glacialis.
